One subsystem of EMBL GEMs Lactobacillus heilongjiangensis DSM 28069, a genome-scale metabolic model of Lactobacillus heilongjiangensis DSM 28069: 24 reactions and 24 genes.
The model file names no subsystems; reactions are grouped by the subsystem or pathway that their identifiers have in BiGG, VMH, KEGG or MetaCyc, so a group may be only a fragment of its pathway.

- 5-amino-1-(5-phospho-D-ribosyl)imidazole-4-carboxylate <=> 5-phosphoribosyl-5-carboxyaminoimidazole in the cytosol. Phosphoribosylaminoimidazole carboxylase (mutase rxn) (EC 5.4.99.18), encoded by WP_041499688.1.
- L-Aspartate + Carbamoyl phosphate => N-Carbamoyl-L-aspartate + H+ + Phosphate in the cytosol. Aspartate carbamoyltransferase (EC 2.1.3.2), encoded by WP_041499418.1.
- (S)-Dihydroorotate + H2O <=> N-Carbamoyl-L-aspartate + H+ in the cytosol. Dihydroorotase (EC 3.5.2.3), encoded by WP_041499417.1.
- ATP + L-Glutamine + H2O + UTP => ADP + CTP + L-Glutamate + 2 H+ + Phosphate in the cytosol. CTP synthase (glutamine) (EC 6.3.4.2), encoded by WP_041501295.1.
- (S)-Dihydroorotate + Ubiquinone-8 => Orotate + Ubiquinol-8 in the cytosol. Dihydoorotic acid dehydrogenase (quinone8), encoded by WP_041499414.1.
- Orotidine 5'-phosphate + Diphosphate <=> Orotate + 5-Phospho-alpha-D-ribose 1-diphosphate in the cytosol. Orotate phosphoribosyltransferase (EC 2.4.2.10), encoded by WP_041499415.1.
- L-Glutamine + H2O + 5-Phospho-alpha-D-ribose 1-diphosphate => L-Glutamate + Diphosphate + 5-Phospho-beta-D-ribosylamine in the cytosol. Glutamine phosphoribosyldiphosphate amidotransferase (EC 2.4.2.14), encoded by WP_041499698.1.
- ATP + Glycine + 5-Phospho-beta-D-ribosylamine <=> ADP + N1-(5-Phospho-D-ribosyl)glycinamide + H+ + Phosphate in the cytosol. Phosphoribosylglycinamide synthase (EC 6.3.4.13), encoded by WP_041499703.1.
- 10-Formyltetrahydrofolate + N1-(5-Phospho-D-ribosyl)glycinamide <=> N2-Formyl-N1-(5-phospho-D-ribosyl)glycinamide + H+ + 5,6,7,8-Tetrahydrofolate in the cytosol. Phosphoribosylglycinamide formyltransferase (EC 2.1.2.2), encoded by WP_041499701.1.
- 10-Formyltetrahydrofolate + 5-Amino-1-(5-Phospho-D-ribosyl)imidazole-4-carboxamide <=> 5-Formamido-1-(5-phospho-D-ribosyl)imidazole-4-carboxamide + 5,6,7,8-Tetrahydrofolate in the cytosol. Phosphoribosylaminoimidazolecarboxamide formyltransferase (EC 2.1.2.3), encoded by WP_041499702.1.
- H2O + IMP <=> 5-Formamido-1-(5-phospho-D-ribosyl)imidazole-4-carboxamide in the cytosol. IMP cyclohydrolase (EC 3.5.4.10), encoded by WP_041499702.1.
- (S)-Dihydroorotate + Menaquinone 8 => Menaquinol 8 + Orotate in the cytosol. Dihydroorotic acid (menaquinone-8), encoded by WP_041499414.1.
- H+ + Orotidine 5'-phosphate => CO2 + UMP in the cytosol. Orotidine-5'-phosphate decarboxylase (EC 4.1.1.23), encoded by WP_041499416.1.
- ATP + 2-(Formamido)-N1-(5-phospho-D-ribosyl)acetamidine => ADP + 5-amino-1-(5-phospho-D-ribosyl)imidazole + 2 H+ + Phosphate in the cytosol. Phosphoribosylaminoimidazole synthase (EC 6.3.3.1), encoded by WP_041499699.1.
- 5-amino-1-(5-phospho-D-ribosyl)imidazole + ATP + Bicarbonate => 5-phosphoribosyl-5-carboxyaminoimidazole + ADP + H+ + Phosphate in the cytosol. Phosphoribosylaminoimidazole carboxylase (EC 6.3.4.18), encoded by WP_041499689.1.
- 5-amino-1-(5-phospho-D-ribosyl)imidazole-4-carboxylate + L-Aspartate + ATP => (S)-2-[5-Amino-1-(5-phospho-D-ribosyl)imidazole-4-carboxamido]succinate + ADP + H+ + Phosphate in the cytosol. Phosphoribosylaminoimidazolesuccinocarboxamide synthase (EC 6.3.2.6), encoded by WP_041499691.1.
- (S)-2-[5-Amino-1-(5-phospho-D-ribosyl)imidazole-4-carboxamido]succinate <=> 5-Amino-1-(5-Phospho-D-ribosyl)imidazole-4-carboxamide + Fumarate in the cytosol. Adenylosuccinate lyase (EC 4.3.2.2), encoded by WP_041499099.1 or WP_041500635.1.
- N6-(1,2-Dicarboxyethyl)-AMP <=> AMP + Fumarate in the cytosol. Adenylsuccinate lyase (EC 4.3.2.2), encoded by WP_041499099.1 or WP_041500635.1.
- L-Aspartate + GTP + IMP => N6-(1,2-Dicarboxyethyl)-AMP + GDP + 2 H+ + Phosphate in the cytosol. Adenylosuccinate synthase (EC 6.3.4.4), encoded by WP_041498923.1.
- DATP + GMP <=> DADP + GDP in the cytosol. Guanylate kinase  GMPdATP (EC 2.7.4.8), encoded by WP_041499613.1 or WP_041500346.1.
- GMP + 2 H+ + NADPH => IMP + NADP+ + Ammonium in the cytosol. GMP reductase (EC 1.7.1.7), encoded by WP_041501420.1.
- H2O + IMP + NAD+ => H+ + NADH + Xanthosine 5'-phosphate in the cytosol. IMP dehydrogenase (EC 1.1.1.205), encoded by WP_041499059.1.
- ATP + Ammonium + Xanthosine 5'-phosphate => AMP + GMP + 2 H+ + Diphosphate in the cytosol. GMP synthase (EC 6.3.5.2), encoded by WP_041501644.1.
- ATP + L-Glutamine + H2O + Xanthosine 5'-phosphate => AMP + L-Glutamate + GMP + 2 H+ + Diphosphate in the cytosol. GMP synthase (EC 6.3.5.2), encoded by WP_041499460.1 or WP_041500140.1 or WP_041501644.1.

Genes: WP_041499099.1, WP_041500635.1, WP_041498923.1, WP_041499702.1, WP_041499689.1, WP_041499688.1, WP_041499418.1, WP_041501295.1, WP_041499414.1, WP_041499417.1, WP_041499701.1, WP_041499613.1, WP_041500346.1, WP_041499698.1, WP_041501420.1, WP_041501644.1, WP_041499460.1, WP_041500140.1, WP_041499059.1, WP_041499416.1, WP_041499415.1, WP_041499703.1, WP_041499699.1, WP_041499691.1

Subsystem: Purine and Pyrimidine Biosynthesis